MapMan bin: Cell wall organisation > sporopollenin > exine wall formation
Species: Calamus simplicifolius
Database: MapMan bin assignment (PLAZA 5.0)
Identifier: 21.8.3
Parent bin: Cell wall organisation > sporopollenin
Child terms with annotated genes: Cell wall organisation > sporopollenin > exine wall formation > exine patterning factor (DEX1) (1); Cell wall organisation > sporopollenin > exine wall formation > exine patterning factor (NEF1) (3)

Cell wall organisation > sporopollenin > exine wall formation > exine patterning factor (DEX1) (1):
CALSI_Maker00013869

Cell wall organisation > sporopollenin > exine wall formation > exine patterning factor (NEF1) (3):
CALSI_Maker00011264, CALSI_Maker00047716, CALSI_Maker00016727
